Pathway: Proteasome - Candidatus Methanospirare jalkutatii
KEGG pathway mjk03050
Organism: Candidatus Methanospirare jalkutatii (Prokaryotes > Archaea > Methanobacteriota > Methanospirare)
Genes are placed on KEGG's reference pathway by orthology. The organism may not use every step.
Only part of this genome's gene assignments is listed here.
Class: Genetic Information Processing > Folding, sorting and degradation

The proteasome is a protein-destroying apparatus involved in many essential cellular functions, such as regulation of cell cycle, cell differentiation, signal transduction pathways, antigen processing for appropriate immune responses, stress signaling, inflammatory responses, and apoptosis. It is capable of degrading a variety of cellular proteins in a rapid and timely fashion and most substrate proteins are modified by ubiquitin before their degradation by the proteasome. The proteasome is a large protein complex consisting of a proteolytic core called the 20S particle and ancillary factors that regulate its activity in various ways. The most common form is the 26S proteasome containing one 20S core particle and two 19S regulatory particles that enable the proteasome to degrade ubiquitinated proteins by an ATP-dependent mechanism. Another form is the immunoproteasome containing two 11S regulatory particles, PA28 alpha and PA28 beta, which are induced by interferon gamma under the conditions of intensified immune response. Other regulatory particles include PA28 gamma and PA200. Although PA28 gamma also belongs to a family of activators of the 20S proteasome, it is localized within the nucleus and forms a homoheptamer. PA28 gamma has been implicated in the regulation of cell cycle progression and apoptosis. PA200 has been identified as a large nuclear protein that stimulates proteasomal hydrolysis of peptides.

Genes:
- psmA (N2V74_06285): proteasome alpha subunit [K03432; EC 3.4.25.1]
- psmB (N2V74_06125): proteasome beta subunit [K03433; EC 3.4.25.1]
